# RNA processing > organelle machinery > pre-mRNA splicing > plastidial RNA splicing > group-II intron splicing > RNA helicase (ISE2)

Organism: Avicennia marina
Source: MapMan bin assignment (PLAZA 5.0)

Genes assigned to this bin (1):
- MSTRG.647

Identifier: 16.11.4.1.1.3
Parent bin: RNA processing > organelle machinery > pre-mRNA splicing > plastidial RNA splicing > group-II intron splicing
